Enox2
Organism: Mus musculus (translated from human by orthology)
Identifier: Q8R0Z2
Protein name: Ecto-NOX disulfide-thiol exchanger 2

Regulation collected from pathway and interaction resources:
1. Prkcd (Protein kinase C delta type) activates Enox2 [PhosphoSite, REACH, SIGNOR, Sparser, iPTMnet; PMID 22659163]
2. Ar (Androgen receptor) regulates transcription of Enox2 [HTRIdb; PMID 20610535]
3. Binding partners, no direction known: Enox1 [HPRD, SPIKE; PMID 16189514]